Organism: Puccinia graminis f. sp. tritici. Proteins placed by automatic annotation (unreviewed entries).

Member: gluconokinase (EC 2.7.1.12). Genes: PGT21_036721 (A0A5B0Q0N5), PGT21_037087 (A0A5B0QQP9)
  D-gluconate + ATP = 6-phospho-D-gluconate + ADP + H(+) [RHEA:19433]

Pathway: D-gluconate degradation (carbohydrate acid metabolism) in Puccinia graminis f. sp. tritici.
